Lipoprotein biosynthesis (signal peptide cleavage) in Frankia alni ACN14a

Class: Protein modification. Proteins placed by automatic annotation (unreviewed entries).

Other members. Genes: lspA (FRAAL2208, Q0RNM9)
